Pathway: Other glycan degradation - Ogataea parapolymorpha
KEGG pathway opa00511
Organism: Ogataea parapolymorpha (Eukaryotes > Fungi > Ascomycetes > Pichiomycetes)
Genes are placed on KEGG's reference pathway by orthology. The organism may not use every step.
Class: Metabolism > Glycan biosynthesis and metabolism

## Genes
HPODL_00434: Alpha-mannosidase [K01191; EC 3.2.1.24]
HPODL_03314: endo-beta-N-acetylglucosaminidase [K01227; EC 3.2.1.96]
